Organism: Xenopus tropicalis

Ligands in cell-cell communication lists:
- il15: listed by ConnectomeDB2025; inferred from the human pair; PMID 15265897

Receptor: il15ra